A KEGG organism pathway
Organism: Candidatus Kinetoplastidibacterium blastocrithidiae (ex Strigomonas culicis) (Prokaryotes > Bacteria > Betaproteobacteria > Kinetoplastidibacterium)
Genes are placed on KEGG's reference pathway by orthology. The organism may not use every step.

[Reactions]
* D-Alanine => D-Alanyl-D-alanine. ATP + 2 D-Alanine <=> ADP + Orthophosphate + D-Alanyl-D-alanine (R01150, EC 6.3.2.4). Catalysed by D-alanine-D-alanine ligase: CKBE_00684.
* D-Glutamate => UDP-N-acetylmuramoyl-L-alanyl-D-glutamate. ATP + UDP-N-acetylmuramoyl-L-alanine + D-Glutamate <=> ADP + Orthophosphate + UDP-N-acetylmuramoyl-L-alanyl-D-glutamate (R02783, EC 6.3.2.9). Catalysed by UDP-N-acetylmuramoylalanine--D-glutamate ligase: murD (CKBE_00687).
* LL-2,6-Diaminoheptanedioate <=> meso-2,6-Diaminoheptanedioate (R02735, EC 5.1.1.7). Catalysed by diaminopimelate epimerase: dapF (CKBE_00098).
* meso-2,6-Diaminoheptanedioate => L-Lysine. meso-2,6-Diaminoheptanedioate <=> L-Lysine + CO2 (R00451, EC 4.1.1.20). Catalysed by diaminopimelate decarboxylase: lysA (CKBE_00121).

[Compounds on the reference map, across all species]
Pyruvate; L-Glutamate; 2-Oxoglutarate; Oxaloacetate; Glycine; L-Alanine; L-Lysine; L-Aspartate; L-Arginine; L-Glutamine; L-Serine; L-Methionine; L-Ornithine; L-Phenylalanine; Acetaldehyde; L-Cysteine; D-Alanine; Putrescine; L-Histidine; L-Proline; Phenylpyruvate; L-Threonine; D-Glutamate; D-Aspartate; 5-Aminopentanoate; 2,5-Dioxopentanoate; D-Ornithine; N-Acetyl-L-glutamate; LL-2,6-Diaminoheptanedioate; meso-2,6-Diaminoheptanedioate; UDP-N-acetylmuramoyl-L-alanyl-D-glutamate; D-Lysine; D-Serine; D-Proline; D-Arginine; D-Cysteine; D-Glutamine; D-Threonine; D-Methionine; D-Alanyl-D-alanine; 5-Amino-2-oxopentanoic acid; Hydroxyproline; 4-Methylthio-2-oxobutanoic acid; Bacitracin; Cadaverine; D-Lombricine; 5-Oxo-D-proline; D-Phenylalanine; N-Phospho-D-lombricine; 6-Amino-2-oxohexanoate; 2-Amino-4-oxopentanoic acid; cis-4-Hydroxy-D-proline; 1-Pyrroline-2-carboxylate; 5-Guanidino-2-oxopentanoate; 5-D-Glutamyl-D-glutamyl-peptide; (2R,4S)-2,4-Diaminopentanoate; O-D-Alanyl-poly(ribitol phosphate); 1-Pyrroline-4-hydroxy-2-carboxylate; D-Alanyl-alanyl-poly(glycerolphosphate); (2R,5S)-2,5-Diaminohexanoate; N-Acetyl-D-phenylalanine; 2-Amino-5-oxohexanoate; Linatine; 2-Oxo-4-hydroxy-5-aminovalerate; Pyrrole-2-carboxylate; D-Histidine; Staphylopine; (2S)-2-Amino-4-{[(1R)-1-carboxy-2-(1H-imidazol-4-yl)ethyl]amino}butanoate; N-Acetyl-D-glutamate

This pathway is D-Amino acid metabolism - Candidatus Kinetoplastidibacterium blastocrithidiae (ex Strigomonas culicis).
KEGG pathway kbl00470
Class: Metabolism > Metabolism of other amino acids

[Related pathways]
* Glycolysis / Gluconeogenesis; Citrate cycle (TCA cycle); Alanine, aspartate and glutamate metabolism; Glycine, serine and threonine metabolism; Cysteine and methionine metabolism; Lysine biosynthesis; Lysine degradation; Histidine metabolism; Phenylalanine metabolism; Peptidoglycan biosynthesis; Pyruvate metabolism
